# O-Antigen nucleotide sugar biosynthesis - Sceloporus undulatus (fence lizard)
KEGG pathway sund00541
Organism: Sceloporus undulatus (fence lizard) (Eukaryotes > Animals > Reptiles > Squamata)
The steps and any description are KEGG's general ones. This genome's genes are matched to them by orthology.
Class: Metabolism > Glycan biosynthesis and metabolism

[CMP-Neu5Ac/Neu5Gc biosynthesis, animals, UDP-GlcNAc => CMP-Neu5Ac => CMP-Neu5Gc (module M00955, complete in this genome)]
1. UDP-N-acetyl-alpha-D-glucosamine => N-Acetyl-D-mannosamine. UDP-N-acetyl-alpha-D-glucosamine + H2O <=> N-Acetyl-D-mannosamine + UDP (R00414, EC 3.2.1.183). Catalysed by bifunctional UDP-N-acetylglucosamine 2-epimerase / N-acetylmannosamine kinase: GNE (121922067).
2. N-Acetyl-D-mannosamine => N-Acetyl-D-mannosamine 6-phosphate. ATP + N-Acetyl-D-mannosamine <=> ADP + N-Acetyl-D-mannosamine 6-phosphate (R02705, EC 2.7.1.60). Catalysed by bifunctional UDP-N-acetylglucosamine 2-epimerase / N-acetylmannosamine kinase: GNE.
3. N-Acetyl-D-mannosamine 6-phosphate <=> N-Acetylneuraminate 9-phosphate. N-Acetylneuraminate 9-phosphate + Orthophosphate <=> N-Acetyl-D-mannosamine 6-phosphate + Phosphoenolpyruvate + H2O (R04435, EC 2.5.1.56, 2.5.1.57). Catalysed by sialic acid synthase: NANS (121924222).
4. N-Acetylneuraminate 9-phosphate => N-Acetylneuraminate. N-Acetylneuraminate 9-phosphate + H2O <=> N-Acetylneuraminate + Orthophosphate (R01805, EC 3.1.3.29). Catalysed by N-acylneuraminate-9-phosphatase: NANP (121936867).
5. N-Acetylneuraminate <=> CMP-N-acetylneuraminate. CTP + N-Acetylneuraminate <=> Diphosphate + CMP-N-acetylneuraminate (R01117, EC 2.7.7.43). Catalysed by N-acylneuraminate/3-deoxy-D-glycero-D-galacto-nononate cytidylyltransferase: CMAS (121931412).
6. CMP-N-acetylneuraminate => CMP-N-glycoloylneuraminate. CMP-N-acetylneuraminate + 2 Ferrocytochrome b5 + Oxygen + 2 H+ <=> CMP-N-glycoloylneuraminate + 2 Ferricytochrome b5 + H2O (R01115, EC 1.14.18.2). Catalysed by CMP-N-acetylneuraminate monooxygenase: 121928736.

[GDP-L-Fuc biosynthesis, GDP-Man => GDP-L-Fuc (module M01016, complete in this genome)]
1. GDP-mannose => GDP-4-dehydro-6-deoxy-D-mannose. GDP-mannose <=> GDP-4-dehydro-6-deoxy-D-mannose + H2O (R00888, EC 4.2.1.47). Catalysed by GDPmannose 4,6-dehydratase: GMDS (121929960).
2. GDP-4-dehydro-6-deoxy-D-mannose => GDP-L-fucose. GDP-L-fucose + NADP+ <=> GDP-4-dehydro-6-deoxy-D-mannose + NADPH + H+ (R05692, EC 1.1.1.271). Catalysed by GDP-L-fucose synthase: GFUS (121928636).

[Further reactions]
UDP-glucose => UDP-glucuronate. UDP-glucose + H2O + 2 NAD+ <=> UDP-glucuronate + 2 NADH + 2 H+ (R00286, EC 1.1.1.22). Catalysed by UDPglucose 6-dehydrogenase: UGDH (121931382).
dTDP-glucose => dTDP-4-oxo-6-deoxy-D-glucose. dTDP-glucose <=> dTDP-4-oxo-6-deoxy-D-glucose + H2O (R06513, EC 4.2.1.46). Catalysed by dTDP-glucose 4,6-dehydratase: TGDS (121924684).
D-Mannose 6-phosphate => 3-Deoxy-D-glycero-D-galacto-non-2-ulopyranosonate 9-phosphate. Phosphoenolpyruvate + D-Mannose 6-phosphate + H2O <=> 3-Deoxy-D-glycero-D-galacto-non-2-ulopyranosonate 9-phosphate + Orthophosphate (R11439, EC 2.5.1.132). Catalysed by sialic acid synthase: NANS.
3-Deoxy-D-glycero-D-galacto-non-2-ulopyranosonate => CMP-3-deoxy-D-glycero-D-galacto-non-2-ulopyranosonate. CTP + 3-Deoxy-D-glycero-D-galacto-non-2-ulopyranosonate <=> Diphosphate + CMP-3-deoxy-D-glycero-D-galacto-non-2-ulopyranosonate (R11441, EC 2.7.7.92). Catalysed by N-acylneuraminate/3-deoxy-D-glycero-D-galacto-nononate cytidylyltransferase: CMAS.
D-Mannose 1-phosphate <=> GDP-mannose. GTP + D-Mannose 1-phosphate <=> Diphosphate + GDP-mannose (R00885, EC 2.7.7.13). Catalysed by mannose-1-phosphate guanylyltransferase: GMPPA (121917038), GMPPB (121922594).
Ferrocytochrome b5 + N-Acetylneuraminate => Ferricytochrome b5 + N-Glycoloyl-neuraminate. N-Acetylneuraminate + 2 Ferrocytochrome b5 + Oxygen + 2 H+ <=> N-Glycoloyl-neuraminate + 2 Ferricytochrome b5 + H2O (R01803, EC 1.14.18.2). Catalysed by CMP-N-acetylneuraminate monooxygenase: 121928736.
N-Glycoloyl-neuraminate <=> CMP-N-glycoloylneuraminate. CTP + N-Glycoloyl-neuraminate <=> Diphosphate + CMP-N-glycoloylneuraminate (R04215, EC 2.7.7.43). Catalysed by N-acylneuraminate/3-deoxy-D-glycero-D-galacto-nononate cytidylyltransferase: CMAS.
N-Acetylneuraminate => N-Acetyl-D-mannosamine. N-Acetylneuraminate <=> N-Acetyl-D-mannosamine + Pyruvate (R01811, EC 4.1.3.3). Catalysed by N-acetylneuraminate lyase: NPL (121929564).
D-Glucose 1-phosphate <=> UDP-glucose. UTP + D-Glucose 1-phosphate <=> Diphosphate + UDP-glucose (R00289, EC 2.7.7.9). Catalysed by UTP--glucose-1-phosphate uridylyltransferase: UGP2 (121919131).
N-Acetyl-alpha-D-glucosamine 1-phosphate => UDP-N-acetyl-alpha-D-glucosamine. UTP + N-Acetyl-alpha-D-glucosamine 1-phosphate <=> Diphosphate + UDP-N-acetyl-alpha-D-glucosamine (R00416, EC 2.7.7.23). Catalysed by UDP-N-acetylglucosamine/UDP-N-acetylgalactosamine diphosphorylase: UAP1 (121929602), UAP1L1 (121937296).

[Modules complete in this genome]
CMP-Neu5Ac/Neu5Gc biosynthesis, animals, UDP-GlcNAc => CMP-Neu5Ac => CMP-Neu5Gc (M00955)
GDP-L-Fuc biosynthesis, GDP-Man => GDP-L-Fuc (M01016)
